Nitrotoluene degradation - Phyllobacterium zundukense
KEGG pathway pht00633
Organism: Phyllobacterium zundukense (Prokaryotes > Bacteria > Alphaproteobacteria > Phyllobacterium)
Projected from a reference pathway through KEGG orthologs, so not all of it need apply to this organism.
Class: Metabolism > Xenobiotics biodegradation and metabolism

Reactions
  Trinitrotoluene => 4-Hydroxylamino-2,6-dinitrotoluene. Trinitrotoluene + 2 NADPH + 2 H+ <=> 4-Hydroxylamino-2,6-dinitrotoluene + 2 NADP+ + H2O (R08014, EC 1.-.-.-). Catalysed by N-ethylmaleimide reductase: BLM14_20745, BLM14_21180.
  Trinitrotoluene => 4-Hydroxylamino-2,6-dinitrotoluene. Trinitrotoluene + 2 NADH + 2 H+ <=> 4-Hydroxylamino-2,6-dinitrotoluene + 2 NAD+ + H2O (R08017, EC 1.-.-.-). Catalysed by N-ethylmaleimide reductase: BLM14_20745, BLM14_21180.
  Trinitrotoluene => 2-Hydroxylamino-4,6-dinitrotoluene. Trinitrotoluene + 2 NADH + 2 H+ <=> 2-Hydroxylamino-4,6-dinitrotoluene + 2 NAD+ + H2O (R08042, EC 1.-.-.-). Catalysed by N-ethylmaleimide reductase: BLM14_20745, BLM14_21180.
